Protein modification > lipidation > glycophosphatidylinositol (GPI) anchor addition > GPI pre-assembly > mannosyltransferase-II (PIG-V)
Carpinus fangiana, MapMan bin assignment (PLAZA 5.0)

Identifier: 18.3.4.1.4
Parent bin: Protein modification > lipidation > glycophosphatidylinositol (GPI) anchor addition > GPI pre-assembly

Genes assigned to this bin (1):
- Cfa026814
